Organism: Clostridium thermosuccinogenes. Proteins placed by automatic annotation (unreviewed entries).

Sub-pathway: D-ribose 5-phosphate from beta-D-ribopyranose
Step 2 of 2: ribokinase (EC 2.7.1.15). Genes: rbsK (CDQ84_05570, A0A2K2FFW4)
  D-ribose + ATP = D-ribose 5-phosphate + ADP + H(+) [RHEA:13697]

Pathway: D-ribose degradation (carbohydrate metabolism) in Clostridium thermosuccinogenes.
